Carbohydrate-active enzymes of one genome, by CAZy family (locus or protein name [GenBank protein]).
Glycoside Hydrolases (GH) in 16 proteins; GlycosylTransferases (GT) in 31 proteins; Carbohydrate Esterases (CE) in 3 proteins

GH1
  JCM16776_0564 (LacG) [BBM40344.1]
GH4
  JCM16776_1309 (MalH) [BBM41088.1]
GH13
  JCM16776_1413 [BBM41191.1]
  JCM16776_1308 [BBM41087.1]
  JCM16776_0109 [BBM39910.1]
  JCM16776_1099 [BBM40879.1]
  JCM16776_1168 [BBM40948.1]
GH16
  JCM16776_0100 [BBM39901.1]
GH25
  JCM16776_1752 [BBM41520.1]
GH32
  JCM16776_1150 [BBM40930.1]
GH39
  JCM16776_1741 [BBM41509.1]
GH57
  JCM16776_1584 [BBM41357.1]
GH77
  JCM16776_1313 [BBM41092.1]
GH108
  JCM16776_1514 [BBM41290.1]
  JCM16776_0768 [BBM40548.1]
GH135
  JCM16776_0005 [BBM39814.1]
GT2
  JCM16776_0372 [BBM40159.1]
  JCM16776_1902 [BBM41656.1]
  JCM16776_0389 [BBM40176.1]
  JCM16776_1083 [BBM40863.1]
  JCM16776_0099 [BBM39900.1]
  JCM16776_1911 (ArnC) [BBM41665.1]
GT2+GT2
  JCM16776_1992 [BBM41740.1]
GT4
  JCM16776_1921 [BBM41675.1]
  JCM16776_1739 (fragment) [BBM41507.1]
  JCM16776_1738 [BBM41506.1]
  JCM16776_1922 (MshA) [BBM41676.1]
  JCM16776_1920 [BBM41674.1]
  JCM16776_1995 [BBM41743.1]
GT5
  JCM16776_0091 [BBM39896.1]
GT9
  JCM16776_1993 [BBM41741.1]
  JCM16776_1998 [BBM41746.1]
  JCM16776_0136 [BBM39936.1]
GT19
  JCM16776_0896 [BBM40676.1]
GT28
  JCM16776_1968 [BBM41720.1]
GT30
  JCM16776_0666 (fragment) [BBM40446.1]
  JCM16776_0665 (fragment) [BBM40445.1]
GT32
  JCM16776_0370 [BBM40157.1]
GT35
  JCM16776_1456 [BBM41232.1]
  JCM16776_1621 [BBM41394.1]
GT51
  JCM16776_0824 [BBM40604.1]
GT119
  JCM16776_0439 [BBM40225.1]
  JCM16776_1969 [BBM41721.1]
GT121
  JCM16776_1997 [BBM41745.1]
GTnc
  JCM16776_1996 [BBM41744.1]
  JCM16776_1994 [BBM41742.1]
  JCM16776_1903 [BBM41657.1]
CE4
  JCM16776_0349 [BBM40136.1]
CE9
  JCM16776_0106 [BBM39907.1]
CE11
  JCM16776_0892 (LpxC) [BBM40672.1]

The entry described above is Leptotrichia shahii JCM16776.